# Ribosome - Iodobacter ciconiae
KEGG pathway iod03010
Organism: Iodobacter ciconiae (Prokaryotes > Bacteria > Betaproteobacteria > Iodobacter)
Genes are placed on KEGG's reference pathway by orthology. The organism may not use every step.
Class: Genetic Information Processing > Translation

## Genes
- EJO50_02055: 16S ribosomal RNA [K01977]
- EJO50_05350: 16S ribosomal RNA [K01977]
- EJO50_09250: 16S ribosomal RNA [K01977]
- EJO50_09850: 16S ribosomal RNA [K01977]
- EJO50_11135: 16S ribosomal RNA [K01977]
- EJO50_14090: 16S ribosomal RNA [K01977]
- EJO50_14685: 16S ribosomal RNA [K01977]
- EJO50_14885: 16S ribosomal RNA [K01977]
- EJO50_15420: 16S ribosomal RNA [K01977]
- EJO50_02070: 23S ribosomal RNA [K01980]
- EJO50_05355: 23S ribosomal RNA [K01980]
- EJO50_09235: 23S ribosomal RNA [K01980]
- EJO50_09845: 23S ribosomal RNA [K01980]
- EJO50_11130: 23S ribosomal RNA [K01980]
- EJO50_14105: 23S ribosomal RNA [K01980]
- EJO50_14690: 23S ribosomal RNA [K01980]
- EJO50_14890: 23S ribosomal RNA [K01980]
- EJO50_15425: 23S ribosomal RNA [K01980]
- rrf (EJO50_02075): 5S ribosomal RNA [K01985]
- rrf (EJO50_05360): 5S ribosomal RNA [K01985]
- rrf (EJO50_09230): 5S ribosomal RNA [K01985]
- rrf (EJO50_09840): 5S ribosomal RNA [K01985]
- rrf (EJO50_11125): 5S ribosomal RNA [K01985]
- rrf (EJO50_14110): 5S ribosomal RNA [K01985]
- rrf (EJO50_14695): 5S ribosomal RNA [K01985]
- rrf (EJO50_14700): 5S ribosomal RNA [K01985]
- rrf (EJO50_14895): 5S ribosomal RNA [K01985]
- rrf (EJO50_15430): 5S ribosomal RNA [K01985]
- EJO50_06485: 30S ribosomal protein S1 [K02945]
- rpsB (EJO50_06325): 30S ribosomal protein S2 [K02967]
- EJO50_11385: 30S ribosomal protein S3 [K02982]
- EJO50_11290: 30S ribosomal protein S4 [K02986]
- EJO50_11330: 30S ribosomal protein S5 [K02988]
- EJO50_06970: 30S ribosomal protein S6 [K02990]
- EJO50_11435: 30S ribosomal protein S7 [K02992]
- EJO50_11345: 30S ribosomal protein S8 [K02994]
- EJO50_14810: 30S ribosomal protein S9 [K02996]
- EJO50_11420: 30S ribosomal protein S10 [K02946]
- EJO50_11295: 30S ribosomal protein S11 [K02948]
- EJO50_11440: 30S ribosomal protein S12 [K02950]
- EJO50_11300: 30S ribosomal protein S13 [K02952]
- EJO50_11350: 30S ribosomal protein S14 [K02954]
- EJO50_05640: 30S ribosomal protein S15 [K02956]
- EJO50_11210: 30S ribosomal protein S16 [K02959]
- EJO50_11370: 30S ribosomal protein S17 [K02961]
- rpsR (EJO50_06980): 30S ribosomal protein S18 [K02963]
- EJO50_11395: 30S ribosomal protein S19 [K02965]
- EJO50_15560: 30S ribosomal protein S20 [K02968]
- EJO50_16260: 30S ribosomal protein S21 [K02970]
- EJO50_11465: 50S ribosomal protein L1 [K02863]
- EJO50_11400: 50S ribosomal protein L2 [K02886]
- EJO50_11415: 50S ribosomal protein L3 [K02906]
- EJO50_11410: 50S ribosomal protein L4 [K02926]
- EJO50_11355: 50S ribosomal protein L5 [K02931]
- EJO50_11340: 50S ribosomal protein L6 [K02933]
- EJO50_06985: 50S ribosomal protein L9 [K02939]
- EJO50_11460: 50S ribosomal protein L10 [K02864]
- rplK (EJO50_11470): 50S ribosomal protein L11 [K02867]
- EJO50_11455: 50S ribosomal protein L7/L12 [K02935]
- EJO50_14805: 50S ribosomal protein L13 [K02871]
- EJO50_11365: 50S ribosomal protein L14 [K02874]
- EJO50_11320: 50S ribosomal protein L15 [K02876]
- EJO50_11380: 50S ribosomal protein L16 [K02878]
- EJO50_11280: 50S ribosomal protein L17 [K02879]
- EJO50_11335: 50S ribosomal protein L18 [K02881]
- EJO50_11195: 50S ribosomal protein L19 [K02884]
- EJO50_02520: 50S ribosomal protein L20 [K02887]
- rplU (EJO50_14645): 50S ribosomal protein L21 [K02888]
- EJO50_11390: 50S ribosomal protein L22 [K02890]
- EJO50_11405: 50S ribosomal protein L23 [K02892]
- EJO50_11360: 50S ribosomal protein L24 [K02895]
- EJO50_13330: 50S ribosomal protein L25/general stress protein Ctc [K02897]
- EJO50_14650: 50S ribosomal protein L27 [K02899]
- EJO50_16490: 50S ribosomal protein L28 [K02902]
- EJO50_11375: 50S ribosomal protein L29 [K02904]
- EJO50_11325: 50S ribosomal protein L30 [K02907]
- EJO50_03760: type
- EJO50_15795: 50S ribosomal protein L32 [K02911]
- rpmG (EJO50_16485): 50S ribosomal protein L33 [K02913]
- EJO50_12120: 50S ribosomal protein L34 [K02914]
- EJO50_02515: 50S ribosomal protein L35 [K02916]
- EJO50_11305: 50S ribosomal protein L36 [K02919]
